Cysteine Metabolism in Flavobacterium noncentrifugens CGMCC 1 10076
Subsystem of EMBL GEMs Flavobacterium noncentrifugens CGMCC 1 10076, a genome-scale metabolic model of Flavobacterium noncentrifugens CGMCC 1 10076. It holds 11 reactions and 17 genes.
The model file names no subsystems; reactions are grouped by the subsystem or pathway that their identifiers have in BiGG, VMH, KEGG or MetaCyc, so a group may be only a fragment of its pathway.

1. Alanyl aminopeptidase (cys-gly), EC 3.4.13.18
   Cys-Gly + H2O => L-Cysteine + Glycine  (cytosol)
   Genes: WP_091394653.1 or WP_091394866.1 or WP_091395993.1 or WP_091396862.1

2. Cysteine Desulfhydrase, EC 4.4.1.8
   L-Cysteine + H2O => Hydrogen sulfide + Ammonium + Pyruvate  (cytosol)
   Genes: WP_091391311.1 or WP_091391810.1 or WP_091393642.1

3. Cysteine synthase, EC 2.5.1.65
   O-Acetyl-L-serine + Hydrogen sulfide => Acetate + L-Cysteine + H+  (cytosol)
   Genes: WP_091396784.1 or WP_091397611.1

4. Cysteine desulfurase
   L-Cysteine => L-Alanine + Sulfur  (cytosol)
   Genes: WP_091394866.1

5. Cysteine transaminase, EC 2.6.1.3
   2-Oxoglutarate + L-Cysteine <=> L-Glutamate + Mercaptopyruvate  (cytosol)
   Genes: WP_091397638.1

6. Sulfate adenyltransferase, EC 2.7.7.4
   ATP + GTP + H2O + Sulfate => Adenosine 5'-phosphosulfate + GDP + Phosphate + Diphosphate  (cytosol)
   Genes: WP_091391282.1

7. Adenylyl-sulfate kinase, EC 2.7.1.25
   Adenosine 5'-phosphosulfate + ATP => ADP + H+ + 3'-Phosphoadenylyl sulfate  (cytosol)
   Genes: WP_091392783.1

8. Phosphoadenylyl-sulfate reductase (thioredoxin), EC 1.8.4.8
   3'-Phosphoadenylyl sulfate + Reduced thioredoxin => 2 H+ + Adenosine 3',5'-bisphosphate + Sulfite + Oxidized thioredoxin  (cytosol)
   Genes: WP_091397331.1

9. 3',5'-bisphosphate nucleotidase, EC 3.1.3.7
   H2O + Adenosine 3',5'-bisphosphate => AMP + Phosphate  (cytosol)
   Genes: WP_091397507.1

10. Sulfite reductase  NADPH2, EC 1.8.1.2
   5 H+ + 3 NADPH + Sulfite => 3 H2O + Hydrogen sulfide + 3 NADP+  (cytosol)
   Genes: WP_091391490.1

11. Serine O-acetyltransferase, EC 2.3.1.30
   Acetyl-CoA + L-Serine <=> O-Acetyl-L-serine + CoA  (cytosol)
   Genes: WP_091391854.1 or WP_091392842.1